Biotin biosynthesis in Thermosulfuriphilus ammonigenes ST65

Genome GCF_011207455.1 (Thermodesulfobacteriota); 6 of 8 orthologous groups present.

- UbiE, Ubiquinone/menaquinone biosynthesis C-methylase UbiE/MenG (COG2226): G4V39_RS01575 (WP_166031261.1, 220 aa), G4V39_RS03350 (WP_166031588.1, 233 aa), G4V39_RS05845 (WP_210412015.1, 203 aa), G4V39_RS06915 (WP_166032227.1, 249 aa), G4V39_RS08760 (WP_166032574.1, 355 aa), G4V39_RS09215 (WP_166032654.1, 291 aa)
- BioF, 7-keto-8-aminopelargonate synthetase (COG0156; EC 2.3.1.47): G4V39_RS06925 (WP_166032229.1, 380 aa)
  6-carboxyhexanoyl-[ACP] + L-alanine + H(+) = (8S)-8-amino-7-oxononanoate + holo-[ACP] + CO2
- BioA, Adenosylmethionine-8-amino-7-oxononanoate aminotransferase (COG0161; EC 2.6.1.62): G4V39_RS06930 (WP_166032230.1, 465 aa)
  (8S)-8-amino-7-oxononanoate + S-adenosyl-L-methionine = S-adenosyl-4-methylsulfanyl-2-oxobutanoate + (7R,8S)-7,8-diammoniononanoate
- BioD, Dethiobiotin synthetase (COG0132; EC 6.3.3.3): G4V39_RS06910 (WP_166032226.1, 224 aa)
  (7R,8S)-7,8-diammoniononanoate + CO2 + ATP = (4R,5S)-dethiobiotin + ADP + phosphate + 3 H(+)
- BioB, Biotin synthase (COG0502; EC 2.8.1.6): G4V39_RS06935 (WP_166032231.1, 310 aa)
  (4R,5S)-dethiobiotin + (sulfur carrier)-SH + 2 reduced [2Fe-2S]-[ferredoxin] + 2 S-adenosyl-L-methionine = (sulfur carrier)-H + biotin + 2 5'-deoxyadenosine + 2 L-methionine + 2 oxidized [2Fe-2S]-[ferredoxin]
- BirA2, Biotin-protein ligase (COG0340; EC 6.3.4.15): G4V39_RS00995 (WP_166031157.1, 303 aa), G4V39_RS06055 (WP_166032069.1, 262 aa)
  biotin + L-lysyl-[protein] + ATP = N(6)-biotinyl-L-lysyl-[protein] + AMP + diphosphate + H(+)
Not found in this genome: CypX (COG2124), BioW (COG1424)
